One subsystem of EMBL GEMs Lactobacillus herbarum TCF032 E4, a genome-scale metabolic model of Lactobacillus herbarum TCF032 E4: 12 reactions and 8 genes.
The model file names no subsystems; reactions are grouped by the subsystem or pathway that their identifiers have in BiGG, VMH, KEGG or MetaCyc, so a group may be only a fragment of its pathway.

1. Calcium transport via ABC system, EC 3.6.3.8
   ATP [cytosol] + H2O [cytosol] + Calcium [extracellular space] -> ADP [cytosol] + Calcium [cytosol] + H+ [cytosol] + Phosphate [cytosol]
   Genes: WP_047998898.1

2. Cytochrome oxidase bd (ubiquinol-8: 2 protons) (periplasm)
   2 H+ [cytosol] + 0.5 O2 [cytosol] + Ubiquinol-8 [cytosol] -> H2O [cytosol] + Ubiquinone-8 [cytosol] + 2 H+ [periplasm]

3. Glycerol-3-phosphate dehydrogenase (ubiquinone-8)
   Glycerol 3-phosphate + Ubiquinone-8 -> Dihydroxyacetone phosphate + Ubiquinol-8  (cytosol)
   Genes: WP_048000975.1

4. Glycerol-3-phosphate dehydrogenase (menaquinone-8)
   Glycerol 3-phosphate + Menaquinone 8 -> Dihydroxyacetone phosphate + Menaquinol 8  (cytosol)
   Genes: WP_048000975.1

5. NADPH Quinone Reductase (Ubiquinone-8)
   H+ + NADPH + Ubiquinone-8 -> NADP+ + Ubiquinol-8  (cytosol)
   Genes: WP_047999476.1

6. Pyruvate oxidase
   H2O + Pyruvate + Ubiquinone-8 -> Acetate + CO2 + Ubiquinol-8  (cytosol)
   Genes: WP_047999070.1

7. QRr
   H+ + NADPH + Ubiquinone -> NADP+ + Ubiquinol  (cytosol)
   Genes: WP_047998687.1

8. Thioredoxin reductase (NADPH), EC 1.8.1.9
   H+ + NADPH + Oxidized thioredoxin -> NADP+ + Reduced thioredoxin  (cytosol)
   Genes: WP_047998997.1 or WP_048000107.1 or WP_048000291.1

9. CYO1a
   2 H+ [cytosol] + 2 Ferricytochrome c [cytosol] + Ubiquinol [cytosol] -> 2 H+ [extracellular space] + 2 Ferrocytochrome c C42H53FeN8O6S2 [cytosol] + Ubiquinone [cytosol]

10. CYO1b
   0.5 O2 + 2 Ferrocytochrome c C42H53FeN8O6S2 -> H2O + 2 Ferricytochrome c  (cytosol)

11. Dimethyl sulfoxide reductase (Demethylmenaquinol 8)
   2-Demethylmenaquinol 8 [cytosol] + Dimethyl sulfoxide [extracellular space] -> 2-Demethylmenaquinone 8 [cytosol] + Dimethyl sulfide [extracellular space] + H2O [extracellular space]

12. Glycerol-3-phosphate dehydrogenase (demethylmenaquinone-8), EC 1.1.99.5
   2-Demethylmenaquinone 8 + Glycerol 3-phosphate -> 2-Demethylmenaquinol 8 + Dihydroxyacetone phosphate  (cytosol)
   Genes: WP_048000975.1

Subsystem: Oxidative Phosphorylation